Organism: Athalassotoga saccharophila NAS-01, genome GCF_009936215.1 (Thermotogota); 20 of 21 orthologous groups of one pathway present.

- RpsA, Ribosomal protein S1 (COG0539): ATHSA_RS06710 (WP_161848353.1, 558 aa)
- RpsB, Ribosomal protein S2 (COG0052): ATHSA_RS09100 (WP_232060086.1, 268 aa)
- RpsC, Ribosomal protein S3 (COG0092): ATHSA_RS00460 (WP_161847235.1, 214 aa)
- RpsD, Ribosomal protein S4 or related protein (COG0522): ATHSA_RS00360 (WP_161847216.1, 208 aa)
- RpsE, Ribosomal protein S5 (COG0098): ATHSA_RS00405 (WP_232060159.1, 173 aa)
- RpsF, Ribosomal protein S6 (COG0360): ATHSA_RS08155 (WP_161848609.1, 136 aa)
- RpsG, Ribosomal protein S7 (COG0049): ATHSA_RS00510 (WP_161847244.1, 155 aa)
- RpsH, Ribosomal protein S8 (COG0096): ATHSA_RS00420 (WP_161847227.1, 137 aa)
- RpsI, Ribosomal protein S9 (COG0103): ATHSA_RS08455 (WP_161848664.1, 136 aa)
- RpsJ, Ribosomal protein S10 (COG0051): ATHSA_RS00495 (WP_161847241.1, 102 aa)
- RpsK, Ribosomal protein S11 (COG0100): ATHSA_RS00365 (WP_161847217.1, 129 aa)
- RpsL, Ribosomal protein S12 (COG0048): ATHSA_RS00515 (WP_161847245.1, 127 aa)
- RpsM, Ribosomal protein S13 (COG0099): ATHSA_RS00370 (WP_161847218.1, 122 aa)
- RpsN, Ribosomal protein S14 (COG0199): ATHSA_RS00425 (WP_161847228.1, 61 aa)
- RpsO, Ribosomal protein S15P/S13E (COG0184): ATHSA_RS07180 (WP_161848428.1, 87 aa)
- RpsP, Ribosomal protein S16 (COG0228): ATHSA_RS03820 (WP_161847834.1, 90 aa)
- RpsQ, Ribosomal protein S17 (COG0186): ATHSA_RS00445 (WP_161847232.1, 96 aa)
- RpsR, Ribosomal protein S18 (COG0238): ATHSA_RS08165 (WP_161848611.1, 84 aa)
- RpsS, Ribosomal protein S19 (COG0185): ATHSA_RS00470 (WP_161847236.1, 95 aa)
- RpsT, Ribosomal protein S20 (COG0268): ATHSA_RS00890 (WP_161847314.1, 93 aa)
Not found in this genome: RpsU (COG0828)

Pathway or system: Ribosome 30S subunit.
